L-threonine degradation via oxydo-reductase pathway in Sediminibacillus albus

Class: Amino-acid degradation. Proteins placed by automatic annotation (unreviewed entries).

Sub-pathway: glycine from L-threonine
Step 1 of 2: L-threonine 3-dehydrogenase (EC 1.1.1.103). Genes: tdh (SAMN05216243_0435, A0A1G8VXX8)
  L-threonine + NAD(+) = (2S)-2-amino-3-oxobutanoate + NADH + H(+) [RHEA:13161]
